Organism: Gorilla gorilla gorilla. Proteins placed by automatic annotation (unreviewed entries).

Sub-pathway: 5-phospho-alpha-D-ribose 1-diphosphate from D-ribose 5-phosphate (route I)
Step 1 of 1: ribose-phosphate diphosphokinase (EC 2.7.6.1). Genes: PRPS2 (G3QZ28)
  D-ribose 5-phosphate + ATP = 5-phospho-alpha-D-ribose 1-diphosphate + AMP + H(+) [RHEA:15609]

Not placed at a step:
Other members. Genes: PRPS1 (G3R9N5)

Pathway: 5-phospho-alpha-D-ribose 1-diphosphate biosynthesis (metabolic intermediate biosynthesis) in Gorilla gorilla gorilla.
